Pyrimidine degradation in Nocardiopsis alba ATCC BAA-2165

Genome GCF_000294515.1 (Actinomycetota); 7 of 7 orthologous groups present.

- SsuD, Pyrimidine monooxygenase RutA (COG2141; EC 1.14.99.46): B005_RS00750 (WP_014912050.1, 346 aa), B005_RS03065 (WP_014913590.1, 283 aa), B005_RS06635 (WP_238543850.1, 328 aa), B005_RS08830 (WP_014909799.1, 439 aa), B005_RS11430 (WP_014909555.1, 370 aa), B005_RS12575 (WP_014910530.1, 336 aa), B005_RS15510 (WP_014912442.1, 354 aa), B005_RS17965 (WP_014911342.1, 338 aa), B005_RS18035 (WP_014909226.1, 387 aa), B005_RS22845 (WP_014908765.1, 324 aa), B005_RS23035 (WP_014909834.1, 294 aa), B005_RS23120 (WP_014908316.1, 321 aa), B005_RS23255 (WP_014911891.1, 367 aa), B005_RS23890 (WP_014911519.1, 753 aa), B005_RS24285 (WP_014910049.1, 311 aa), B005_RS24580 (WP_238543804.1, 229 aa)
- PncA, Ureidoacrylate amidohydrolase (COG1335; EC 3.5.1.110): B005_RS14710 (WP_014913165.1, 190 aa)
- RidA, Enamine deaminase RidA (COG0251; EC 3.5.99.10): B005_RS02145 (WP_014912490.1, 141 aa), B005_RS08380 (WP_014913527.1, 153 aa), B005_RS13325 (WP_014911631.1, 131 aa), B005_RS14035 (WP_014909393.1, 119 aa), B005_RS17765 (WP_187294474.1, 136 aa), B005_RS18110 (WP_014908228.1, 168 aa), B005_RS22950 (WP_017535260.1, 125 aa)
- NfnB, Malonic semialdehyde reductase (COG0778; EC 1.1.1.298): B005_RS02455 (WP_014911059.1, 802 aa), B005_RS04300 (WP_014910505.1, 431 aa), B005_RS04705 (WP_014909917.1, 201 aa), B005_RS07565 (WP_014908521.1, 566 aa), B005_RS13980 (WP_014910155.1, 552 aa), B005_RS20085 (WP_042281961.1, 168 aa)
- YdfG, 3-hydroxy acid dehydrogenase (COG4221; 1.1.1.298;EC 1.1.1.381): B005_RS08145 (WP_014909825.1, 316 aa), B005_RS09580 (WP_036568032.1, 247 aa), B005_RS14210 (WP_014908805.1, 250 aa), B005_RS22870 (WP_014908612.1, 254 aa)
- RutF, NADH-flavin reductase (COG1853; EC 1.5.1.42): B005_RS11425 (WP_017534601.1, 185 aa), B005_RS14840 (WP_014910939.1, 164 aa), B005_RS18025 (WP_014913607.1, 173 aa), B005_RS23180 (WP_014911224.1, 197 aa), B005_RS24845 (WP_014913079.1, 226 aa)
- UraA, Xanthine/uracil permease (COG2233): B005_RS16395 (WP_014909479.1, 504 aa), B005_RS23825 (WP_014910145.1, 467 aa)
